L-arginine degradation via ADI pathway in Marinobacter oulmenensis

Class: Amino-acid degradation. Proteins placed by automatic annotation (unreviewed entries).

Sub-pathway: carbamoyl phosphate from L-arginine
Step 1 of 2: arginine deiminase (EC 3.5.3.6). Genes: arcA (HNR38_002151, A0A840ULC8)
  L-arginine + H2O = L-citrulline + NH4(+) [RHEA:19597]
